glycine betaine biosynthesis III (plants) in Pylaiella littoralis
Subsystem of phaeogem Pylaiella littoralis, a genome-scale metabolic model of Pylaiella littoralis. It holds 3 reactions and 4 genes.

1. choline monooxygenase (RXN1F-357)
   choline + dioxygen + 2 a reduced ferredoxin [iron-sulfur] cluster + 2 H+ => betaine aldehyde hydrate + H2O + 2 an oxidized ferredoxin [iron-sulfur] cluster  (cytosol)
   Genes: P_littoralis_Contig1583_3_1

2. RXN-6268
   betaine aldehyde hydrate <=> betaine aldehyde + H2O  (cytosol)

3. p-cumic alcohol:NAD+ oxidoreductase (BADH-RXN)
   betaine aldehyde + NAD+ + H2O <=> 2 H+ + glycine betaine + NADH  (cytosol)
   Genes: (P_littoralis_Contig623_53_1) or (P_littoralis_Contig594_6_1) or (P_littoralis_Contig623_53_1 and P_littoralis_Contig594_6_1) or (P_littoralis_Contig28_140_3)

Genes: P_littoralis_Contig623_53_1, P_littoralis_Contig594_6_1, P_littoralis_Contig28_140_3, P_littoralis_Contig1583_3_1